# EDC3
Organism: Homo sapiens
Evidence: text mining, prediction, high-throughput screens or automatic expansion of pathway diagrams; not curated as such by hand
Identifier: Q96F86
Protein name: Enhancer of mRNA-decapping protein 3

Text-mined or predicted regulation:
- E2F4 (Transcription factor E2F4) regulates transcription of EDC3 [ARACNe-GTEx, ENCODE-proximal, HTRIdb, PAZAR, DoRothEA confidence D; PMID 17531812]
- Transcription factors without a cited paper, each regulates transcription of EDC3: CEBPA, CTCF, E2F1, EGR1, ETS1, FOXA1, GATA3, HNF4A, MITF, TFAP2C, VDR [PAZAR, DoRothEA confidence D]